EMBL GEMs Syntrophomonas palmitatica JCM 14374: Pyrimidine metabolism
Organism: Syntrophomonas palmitatica JCM 14374
3 reactions and 3 genes.
The model file names no subsystems; reactions are grouped by the subsystem or pathway that their identifiers have in BiGG, VMH, KEGG or MetaCyc, so a group may be only a fragment of its pathway.

1. DCMP deaminase, EC 3.5.4.12
   DCMP + H+ + H2O ⇌ DUMP + Ammonium  (cytosol)
   Genes: WP_083453780.1

2. Pyrimidine-nucleoside phosphorylase (cytosine), EC 2.4.2.2
   Cytosine + Alpha-D-Ribose 1-phosphate → Cytidine + Phosphate  (cytosol)
   Genes: WP_054692793.1

3. Uridine kinase (ITP:Uridine), EC 2.7.1.48
   ITP + Uridine → H+ + IDP + UMP  (cytosol)
   Genes: WP_054697074.1